Pathway: Pantothenate and CoA biosynthesis - Sulfolobales archaeon HS-7
KEGG pathway sahs00770
Organism: Sulfolobales archaeon HS-7 (Prokaryotes > Archaea > Thermoproteota > unclassified Sulfolobales)
Projected from a reference pathway through KEGG orthologs, so not all of it need apply to this organism.
Class: Metabolism > Metabolism of cofactors and vitamins

[Reactions]
  D-4'-Phosphopantothenate => (R)-4'-Phosphopantothenoyl-L-cysteine. CTP + D-4'-Phosphopantothenate + L-Cysteine <=> CMP + Diphosphate + (R)-4'-Phosphopantothenoyl-L-cysteine (R04231, EC 6.3.2.5). Catalysed by phosphopantothenoylcysteine decarboxylase / phosphopantothenate---cysteine ligase: HS7_20900.
  (R)-4'-Phosphopantothenoyl-L-cysteine => Pantetheine 4'-phosphate. (R)-4'-Phosphopantothenoyl-L-cysteine <=> Pantetheine 4'-phosphate + CO2 (R03269, EC 4.1.1.36). Catalysed by phosphopantothenoylcysteine decarboxylase / phosphopantothenate---cysteine ligase: HS7_20900.
  Dephospho-CoA => CoA. GTP + Dephospho-CoA <=> GDP + CoA (R12608, EC 2.7.1.237). Catalysed by GTP-dependent dephospho-CoA kinase: HS7_06830.
  3-Aminopropanal => beta-Alanine. 3-Aminopropanal + NAD+ + H2O <=> beta-Alanine + NADH + H+ (R00904, EC 1.2.1.3). Catalysed by aldehyde dehydrogenase (NAD+): HS7_10320.
